L-serine biosynthesis in Ligilactobacillus agilis DSM 20509

Class: Amino-acid biosynthesis. Proteins placed by automatic annotation (unreviewed entries).

Sub-pathway: L-serine from 3-phospho-D-glycerate
Step 1 of 3: phosphoglycerate dehydrogenase (EC 1.1.1.95); 2-oxoglutarate reductase (EC 1.1.1.399). Genes: FC14_GL001878 (A0A0R2AFK0)
  (2R)-3-phosphoglycerate + NAD(+) = 3-phosphooxypyruvate + NADH + H(+) [RHEA:12641]
  (R)-2-hydroxyglutarate + NAD(+) = 2-oxoglutarate + NADH + H(+) [RHEA:49612]
Step 2 of 3: phosphoserine transaminase (EC 2.6.1.52). Genes: serC (FC14_GL001879, A0A0R2ACH3)
  O-phospho-L-serine + 2-oxoglutarate = 3-phosphooxypyruvate + L-glutamate [RHEA:14329]
  4-(phosphooxy)-L-threonine + 2-oxoglutarate = (R)-3-hydroxy-2-oxo-4-phosphooxybutanoate + L-glutamate [RHEA:16573]
